Organism: Billgrantia pellis. Proteins placed by automatic annotation (unreviewed entries).

Sub-pathway: (S)-malate from isocitrate
Step 2 of 2: malate synthase (EC 2.3.3.9). Genes: glcB (F0A17_16595, A0A7V7FXN2)
  glyoxylate + acetyl-CoA + H2O = (S)-malate + CoA + H(+) [RHEA:18181]

Pathway: glyoxylate cycle (carbohydrate metabolism) in Billgrantia pellis.
